A KEGG organism pathway
Organism: Paludibacterium flexuosum (Prokaryotes > Bacteria > Betaproteobacteria > Paludibacterium)
Projected from a reference pathway through KEGG orthologs, so not all of it need apply to this organism.
Only part of this genome's gene assignments is listed here.

Reactions:
  Cobalt-precorrin 5B => Cobalt-precorrin 6. Cobalt-precorrin 5B + S-Adenosyl-L-methionine <=> Cobalt-precorrin 6 + S-Adenosyl-L-homocysteine (R07773, EC 2.1.1.195). Catalysed by cobalt-precorrin-5B (C1)-methyltransferase: cbiD (THUN1379_04660).
  L-Glutamate => L-Glutamyl-tRNA(Glu). tRNA(Glu) + L-Glutamate + ATP <=> L-Glutamyl-tRNA(Glu) + Diphosphate + AMP (R05578, EC 6.1.1.17). Catalysed by glutamyl-tRNA synthetase: gltX (THUN1379_11960).
  L-Glutamyl-tRNA(Glu) => (S)-4-Amino-5-oxopentanoate. L-Glutamyl-tRNA(Glu) + NADPH + H+ <=> (S)-4-Amino-5-oxopentanoate + tRNA(Glu) + NADP+ (R04109, EC 1.2.1.70). Catalysed by glutamyl-tRNA reductase: hemA (THUN1379_22290).
  5-Aminolevulinate => Porphobilinogen. 2 5-Aminolevulinate <=> Porphobilinogen + 2 H2O (R00036, EC 4.2.1.24). Catalysed by porphobilinogen synthase: hemB (THUN1379_14710).
  Cob(II)yrinate a,c diamide => Adenosyl cobyrinate a,c diamide. 2 ATP + 2 Cob(II)yrinate a,c diamide + [Reduced NADPH---hemoprotein reductase] <=> 2 Triphosphate + 2 Adenosyl cobyrinate a,c diamide + [Oxidized NADPH---hemoprotein reductase] (R12184, EC 2.5.1.17). Catalysed by cob(I)alamin adenosyltransferase: cobO (THUN1379_04600).
  Cob(I)yrinate a,c diamide => Adenosyl cobyrinate a,c diamide. Cob(I)yrinate a,c diamide + ATP <=> Adenosyl cobyrinate a,c diamide + Triphosphate (R05220, EC 2.5.1.17). Catalysed by cob(I)alamin adenosyltransferase: cobO.
  Cob(I)alamin => Cobamide coenzyme. ATP + Cob(I)alamin <=> Triphosphate + Cobamide coenzyme (R01492, EC 2.5.1.17). Catalysed by cob(I)alamin adenosyltransferase: cobO.
  Cobinamide => Adenosyl cobinamide. ATP + Cobinamide <=> Triphosphate + Adenosyl cobinamide (R07268, EC 2.5.1.17). Catalysed by cob(I)alamin adenosyltransferase: cobO.

Name of this pathway: Porphyrin metabolism - Paludibacterium flexuosum
KEGG pathway pflx00860
Class: Metabolism > Metabolism of cofactors and vitamins

Porphyrins are a group of chemical compounds with the backbone ring structure consisting of four linked pyrrole units. Metal complexes of porphyrins, as well as those of corrinoids with the one-carbon shorter ring structure, play important biological roles. They include iron-containing heme, magnesium-containing chlorophyll, nickel-containing coenzyme F430 and cobalt-containing cobamide (such as vitamin B12 coenzyme) as shown in this map.
